Glycolysis in Eimeria maxima

Class: Carbohydrate degradation. Proteins placed by automatic annotation (unreviewed entries).

Sub-pathway: D-glyceraldehyde 3-phosphate and glycerone phosphate from D-glucose
Step 1 of 4: hexokinase (EC 2.7.1.1). Genes: EMWEY_00048420 (U6LWG6)
  a D-hexose + ATP = a D-hexose 6-phosphate + ADP + H(+) [RHEA:22740]
  D-fructose + ATP = D-fructose 6-phosphate + ADP + H(+) [RHEA:16125]
Step 2 of 4: glucose-6-phosphate isomerase (EC 5.3.1.9). Genes: pgi (EMWEY_00053280, U6LZW1)
  alpha-D-glucose 6-phosphate = beta-D-fructose 6-phosphate [RHEA:11816]
Step 3 of 4: 6-phosphofructokinase (EC 2.7.1.11); diphosphate--fructose-6-phosphate 1-phosphotransferase (EC 2.7.1.90). Genes: EMWEY_00038660 (U6MHP0)
  beta-D-fructose 6-phosphate + ATP = beta-D-fructose 1,6-bisphosphate + ADP + H(+) [RHEA:16109]
  beta-D-fructose 6-phosphate + diphosphate = beta-D-fructose 1,6-bisphosphate + phosphate + H(+) [RHEA:13613]
Step 4 of 4: fructose-bisphosphate aldolase (EC 4.1.2.13). Genes: EMWEY_00019570 (U6M490), EMWEY_00040060 (U6MAU4)
  beta-D-fructose 1,6-bisphosphate = D-glyceraldehyde 3-phosphate + dihydroxyacetone phosphate [RHEA:14729]

Sub-pathway: D-glyceraldehyde 3-phosphate from glycerone phosphate
Step 1 of 1: triose-phosphate isomerase (EC 5.3.1.1). Genes: EMWEY_00031020 (U6MDD8), EMWEY_00036400 (U6MH12)
  D-glyceraldehyde 3-phosphate = dihydroxyacetone phosphate [RHEA:18585]

Sub-pathway: pyruvate from D-glyceraldehyde 3-phosphate
Step 1 of 5: glyceraldehyde-3-phosphate dehydrogenase (phosphorylating) (EC 1.2.1.12); glyceraldehyde-3-phosphate dehydrogenase (NAD(P)(+)) (phosphorylating) (EC 1.2.1.59). Genes: EMWEY_00033060 (U6LZT8)
  D-glyceraldehyde 3-phosphate + phosphate + NAD(+) = (2R)-3-phospho-glyceroyl phosphate + NADH + H(+) [RHEA:10300]
Step 2 of 5: phosphoglycerate kinase (EC 2.7.2.3). Genes: EMWEY_00048930 (U6LVY3), EMWEY_00005250 (U6MBZ5)
  (2R)-3-phosphoglycerate + ATP = (2R)-3-phospho-glyceroyl phosphate + ADP [RHEA:14801]
Step 5 of 5: pyruvate kinase (EC 2.7.1.40). Genes: EMWEY_00007200 (U6M2D6)
  pyruvate + ATP = phosphoenolpyruvate + ADP + H(+) [RHEA:18157]

Not placed at a step:
Other members. Genes: EMWEY_00050850 (U6LZD6)
